AGORA2 Alloiococcus otitis ATCC 51267: Purine synthesis
Organism: Alloiococcus otitis ATCC 51267
8 reactions and 8 genes.

reaction | equation | compartment | EC | gene rule | PMID
Phosphoribosylaminoimidazolecarboxamide Formyltransferase | 10-Formyltetrahydrofolate + 5-Amino-1-(5-Phospho-D-ribosyl)imidazole-4-carboxamide ⇌ 5-Formamido-1-(5-phospho-D-ribosyl)imidazole-4-carboxamide + 5,6,7,8-Tetrahydrofolate | cytosol | 2.1.2.3 | HMPREF9698_RS07740 and HMPREF9698_RS07740 | -
IMP Cyclohydrolase | H2O + IMP ⇌ 5-Formamido-1-(5-phospho-D-ribosyl)imidazole-4-carboxamide | cytosol | 2.1.2.3, 3.5.4.10 | HMPREF9698_RS07740 and HMPREF9698_RS07740 | -
phosphoribosylglycinamide synthetase | ATP + Glycine + 5-Phospho-beta-D-ribosylamine → ADP + N1-(5-Phospho-D-ribosyl)glycinamide + H+ + phosphate | cytosol | 6.3.4.13 | HMPREF9698_RS07745 | -
phosphoribosylglycinamide formyltransferase, irreversible | 10-Formyltetrahydrofolate + N1-(5-Phospho-D-ribosyl)glycinamide → N2-Formyl-N1-(5-phospho-D-ribosyl)glycinamide + H+ + 5,6,7,8-Tetrahydrofolate | cytosol | 2.1.2.2 | HMPREF9698_RS07735 | -
Phosphoribosylformylglycinamidine Synthase | ATP + N2-Formyl-N1-(5-phospho-D-ribosyl)glycinamide + L-glutamine + H2O → ADP + 2-(Formamido)-N1-(5-phospho-D-ribosyl)acetamidine + L-glutamate + H+ + phosphate | cytosol | 6.3.5.3 | HMPREF9698_RS07720 and unknown genes | -
phosphoribosylaminoimidazole synthase | ATP + 2-(Formamido)-N1-(5-phospho-D-ribosyl)acetamidine → ADP + 5-amino-1-(5-phospho-D-ribosyl)imidazole + 2 H+ + phosphate | cytosol | 6.3.3.1 | HMPREF9698_RS08735 | -
Phosphoribosylaminoimidazole carboxylase | 5-amino-1-(5-phospho-D-ribosyl)imidazole + ATP + Bicarbonate → 5-amino-1-(5-phospho-D-ribosyl)imidazole-4-carboxylate + ADP + H+ + phosphate | cytosol | 4.1.1.21 | HMPREF9698_RS07750 and HMPREF9698_RS07755 | -
phosphoribosylaminoimidazolesuccinocarboxamide synthase | 5-amino-1-(5-phospho-D-ribosyl)imidazole-4-carboxylate + L-aspartate + ATP → (S)-2-[5-Amino-1-(5-phospho-D-ribosyl)imidazole-4-carboxamido]succinate + ADP + H+ + phosphate | cytosol | 6.3.2.6 | HMPREF9698_RS07760 | -